Organism: Aliiroseovarius sediminilitoris. Proteins placed by automatic annotation (unreviewed entries).

Sub-pathway: IMP from hypoxanthine
Step 1 of 1: hypoxanthine phosphoribosyltransferase (EC 2.4.2.8). Genes: SAMN05444851_1816 (A0A1I0PQG0)
  IMP + diphosphate = hypoxanthine + 5-phospho-alpha-D-ribose 1-diphosphate [RHEA:17973]
  GMP + diphosphate = guanine + 5-phospho-alpha-D-ribose 1-diphosphate [RHEA:25424]

Pathway: IMP biosynthesis via salvage pathway (purine metabolism) in Aliiroseovarius sediminilitoris.
